CTP biosynthesis via de novo pathway in Roseinatronobacter ekhonensis

Class: Pyrimidine metabolism. Proteins placed by automatic annotation (unreviewed entries).

Sub-pathway: UDP from UMP (UMPK route)
Step 1 of 1: UMP kinase (EC 2.7.4.22). Genes: pyrH (ROE7235_01983, A0A3B0MF91)
  UMP + ATP = UDP + ADP [RHEA:24400]

Sub-pathway: CTP from UDP
Step 2 of 2: CTP synthase (glutamine hydrolyzing) (EC 6.3.4.2). Genes: pyrG (ROE7235_00267, A0A3B0MNP2)
  UTP + L-glutamine + ATP + H2O = CTP + L-glutamate + ADP + phosphate + 2 H(+) [RHEA:26426]
  UTP + NH4(+) + ATP = CTP + ADP + phosphate + 2 H(+) [RHEA:16597]
  L-glutamine + H2O = L-glutamate + NH4(+) [RHEA:15889]
